Pyrimidine degradation in Salmonella enterica sub enterica serovar Typhimurium LT2

Genome GCF_000006945.2 (Gammaproteobacteria); 7 of 7 orthologous groups present.

- SsuD, Pyrimidine monooxygenase RutA (COG2141; EC 1.14.99.46): STM3276 (NP_462189.1, 335 aa)
- PncA, Ureidoacrylate amidohydrolase (COG1335; EC 3.5.1.110): STM0950 (NP_459926.1, 225 aa), STM1293 (NP_460259.1, 218 aa), STM1902 (NP_460859.1, 188 aa), STM3761 (NP_462660.1, 226 aa)
- RidA, Enamine deaminase RidA (COG0251; EC 3.5.99.10): STM1549 (NP_460509.1, 129 aa), STM1822 (NP_460778.1, 114 aa), STM4458 (NP_463318.1, 128 aa)
- NfnB, Malonic semialdehyde reductase (COG0778; EC 1.1.1.298): STM0578 (NP_459570.1, 217 aa), STM0874 (NP_459851.1, 240 aa), STM1296 (NP_460262.1, 183 aa)
- YdfG, 3-hydroxy acid dehydrogenase (COG4221; 1.1.1.298;EC 1.1.1.381): STM1511 (NP_460471.1, 248 aa)
- RutF, NADH-flavin reductase (COG1853; EC 1.5.1.42): STM1098 (NP_460071.1, 170 aa)
- UraA, Xanthine/uracil permease (COG2233): STM0524 (NP_459519.1, 432 aa), STM2497 (NP_461432.1, 429 aa), STM3631 (NP_462533.1, 441 aa), STM3747 (NP_462647.1, 463 aa)
